Organism: Mus musculus
Source: Rat Genome Database disease ontology annotations
Evidence codes: ISO sequence orthology

Genes annotated directly (1):
- Kcnk4 (potassium channel, subfamily K, member 4): ISO from OMIM

Disease: Facial Dysmorphism, Hypertrichosis, Epilepsy, Intellectual/Developmental Delay, and Gingival Overgrowth Syndrome
FHEIG is caused by heterozygous mutation in the KCNK4 gene on chromosome 11q13. (OMIM)
Identifier: DOID:9006075
Synonyms: FHEIG
Parent terms: is a intellectual disability; is a epilepsy; is a gingival overgrowth; is a hypertrichosis; is a Craniofacial Abnormalities
